FMN biosynthesis in Streptococcus agalactiae

Class: Cofactor biosynthesis. Proteins placed by automatic annotation (unreviewed entries).

Sub-pathway: FMN from riboflavin (ATP route)
Step 1 of 1: riboflavin kinase (EC 2.7.1.26); FAD synthase (EC 2.7.7.2). Genes: mreA (O34127)
  riboflavin + ATP = FMN + ADP + H(+) [RHEA:14357]
  FMN + ATP + H(+) = FAD + diphosphate [RHEA:17237]
